A KEGG organism pathway
Organism: Ancylobacter polymorphus (Prokaryotes > Bacteria > Alphaproteobacteria > Ancylobacter)
Genes are placed on KEGG's reference pathway by orthology. The organism may not use every step.

Interactions and regulation (reference wiring, genes placed by orthology):
- Key: -> activation, -| inhibition, => induced expression, =| repressed expression, --- binding, -+- dissociation, ..> indirect effect, -/- lost interaction, ... state change.
- Orthophosphate is linked to K9D25_04665 [phoR] (relation type not given)
- K9D25_04665 [phoR] -> phoB (phosphorylation)
- phoB => K9D25_05605 [ALP]
- Potassium cation is linked to K9D25_12705 [envZ] (relation type not given)
- K9D25_12705 [envZ] -> K9D25_12710 [ompR] (phosphorylation)
- Potassium cation -> K9D25_17080 [kdpD]
- K9D25_17080 [kdpD] -> K9D25_17085 [kdpE] (phosphorylation)
- K9D25_17085 [kdpE] => kdpA; kdpB; kdpC
- K9D25_23335 [tctE] -> K9D25_23340 [tctD] (phosphorylation)
- K9D25_23340 [tctD] => K9D25_06760 [tctA] group (K9D25_06760 [tctA], K9D25_07635 [tctA], K9D25_08205 [tctA], K9D25_08240 [tctA], K9D25_08290 [tctA], K9D25_12380 [tctA], K9D25_13490 [tctA], K9D25_19465 [tctA], K9D25_19905 [tctA], K9D25_22025 [tctA], K9D25_23080 [tctA], K9D25_23285 [tctA], K9D25_23355 [tctA]); K9D25_06765 [tctB] group (K9D25_06765 [tctB], K9D25_07630 [tctB], K9D25_08235 [tctB], K9D25_12375 [tctB], K9D25_13485 [tctB], K9D25_19460 [tctB], K9D25_22020 [tctB], K9D25_23350 [tctB]); K9D25_07625 [tctC] group (K9D25_07625 [tctC], K9D25_08300 [tctC], K9D25_12370 [tctC], K9D25_13480 [tctC], K9D25_19455 [tctC], K9D25_23090 [tctC], K9D25_23345 [tctC])
- K9D25_02665 [glnD] -> K9D25_13700 [glnB]
- K9D25_13700 [glnB] -> K9D25_15245 [glnL]
- K9D25_15245 [glnL] -> ntrC (phosphorylation)
- ntrC => glnA group (glnA, K9D25_00740 [glnA], K9D25_01450 [glnA], K9D25_19295 [glnA])
- Nitrogen is linked to K9D25_15245 [glnL] and K9D25_15255 [ntrY] (relation type not given)
- K9D25_15255 [ntrY] -> K9D25_15260 [ntrX] (phosphorylation)
- Succinate/(S)-Malate/L-Aspartate is linked to K9D25_16770 [dctB] (relation type not given)
- K9D25_16770 [dctB] -> K9D25_16765 [dctD] (phosphorylation)
- K9D25_16765 [dctD] => K9D25_16775 [dctA]
- K9D25_03995 [pgtB] -> K9D25_04000 [pgtA] (phosphorylation)
- Hydrogen is linked to the complex of K9D25_14525 [hupU] + K9D25_14530 [hupV] (relation type not given)
- the complex of K9D25_14525 [hupU] + K9D25_14530 [hupV] -> K9D25_14520 [hupT]
- K9D25_14520 [hupT] -| K9D25_14595 [hupR] (phosphorylation)
- K9D25_14595 [hupR] => K9D25_14540 [hyaA]; K9D25_14545 [hyaB]; cybH
- K9D25_03725 [chvG] -> K9D25_03730 [chvI] (phosphorylation)
- the complex of K9D25_08480 [cheA] + K9D25_02375 [mcp] group (K9D25_02375 [mcp], K9D25_03975 [mcp], K9D25_05325 [mcp], K9D25_08485 [mcp], K9D25_08730 [mcp], K9D25_11310 [mcp], K9D25_13790 [mcp], K9D25_15420 [mcp], K9D25_18370 [mcp]) + K9D25_08475 [cheW] -> K9D25_08470 [cheY]/K9D25_08695 [cheY]; K9D25_08465 [cheB] (phosphorylation)
- K9D25_08465 [cheB] -| K9D25_02375 [mcp] group (demethylation)
- K9D25_04165 [cheR]/K9D25_08460 [cheR] -> K9D25_02375 [mcp] group (methylation)
- K9D25_17370 [divK] -> K9D25_20320 [pleC]
- K9D25_17370 [divK] -| K9D25_13595 [cckA] (indirect effect)
- K9D25_13595 [cckA] -> K9D25_12070 [chpT] (phosphorylation)
- K9D25_12070 [chpT] -| K9D25_11080 [cpdR] (phosphorylation)
- K9D25_12070 [chpT] -> K9D25_12090 [ctrA] (phosphorylation)
- Oxygen is linked to K9D25_02460 [fixL] (relation type not given)
- K9D25_04620 [regB]/K9D25_06970 [regB] -> K9D25_04615 [regA]/K9D25_06965 [regA] (phosphorylation)
- K9D25_04615 [regA]/K9D25_06965 [regA] => K9D25_11160 [CYC]/K9D25_19085 [CYC]/K9D25_21825 [CYC]; petA; K9D25_12565 [CYTB]; K9D25_12560 [CYC1]; ccoN; ccoO; K9D25_03265 [ccoQ]; ccoP; K9D25_11525 [cydA]/K9D25_20865 [cydA]; cydB

Genes:
- K9D25_04665: ATP-binding protein [K07636; EC 2.7.13.3]
- phoB (K9D25_04635): phosphate regulon transcriptional regulator PhoB [K07657]
- K9D25_05605: alkaline phosphatase [K01077; EC 3.1.3.1]
- pstS (K9D25_04660): phosphate ABC transporter substrate-binding protein PstS [K02040]
- K9D25_12705: ATP-binding protein [K07638; EC 2.7.13.3]
- K9D25_12710: response regulator [K07659]
- K9D25_03105: serine protease [K04771; EC 3.4.21.107]
- K9D25_09405: Do family serine endopeptidase [K04771; EC 3.4.21.107]
- K9D25_20345: Do family serine endopeptidase [K04771; EC 3.4.21.107]
- K9D25_24045: efflux RND transporter periplasmic adaptor subunit [K07798]
- K9D25_24070: efflux RND transporter periplasmic adaptor subunit [K07798]
- K9D25_24050: CusA/CzcA family heavy metal efflux RND transporter [K07787]
- K9D25_24075: CusA/CzcA family heavy metal efflux RND transporter [K07787]
- K9D25_08655: flagellin [K02406]
- motA (K9D25_08570): flagellar motor stator protein MotA [K02556]
- K9D25_17080: sensor histidine kinase KdpD [K07646; EC 2.7.13.3]
- K9D25_17085: response regulator [K07667]
- kdpA (K9D25_17065): potassium-transporting ATPase subunit KdpA [K01546]
- kdpB (K9D25_17070): potassium-transporting ATPase subunit KdpB [K01547; EC 7.2.2.6]
- kdpC (K9D25_17075): potassium-transporting ATPase subunit KdpC [K01548]
- K9D25_23335: sensor histidine kinase [K07649; EC 2.7.13.3]
- K9D25_23340: response regulator transcription factor [K07774]
- K9D25_06760: tripartite tricarboxylate transporter permease [K07793]
- K9D25_07635: tripartite tricarboxylate transporter permease [K07793]
- K9D25_08205: tripartite tricarboxylate transporter permease [K07793]
- K9D25_08240: tripartite tricarboxylate transporter permease [K07793]
- K9D25_08290: tripartite tricarboxylate transporter permease [K07793]
- K9D25_12380: tripartite tricarboxylate transporter permease [K07793]
- K9D25_13490: tripartite tricarboxylate transporter permease [K07793]
- K9D25_19465: tripartite tricarboxylate transporter permease [K07793]
- K9D25_19905: tripartite tricarboxylate transporter permease [K07793]
- K9D25_22025: tripartite tricarboxylate transporter permease [K07793]
- K9D25_23080: tripartite tricarboxylate transporter permease [K07793]
- K9D25_23285: tripartite tricarboxylate transporter permease [K07793]
- K9D25_23355: tripartite tricarboxylate transporter permease [K07793]
- K9D25_06765: tripartite tricarboxylate transporter TctB family protein [K07794]
- K9D25_07630: tripartite tricarboxylate transporter TctB family protein [K07794]
- K9D25_08235: tripartite tricarboxylate transporter TctB family protein [K07794]
- K9D25_12375: tripartite tricarboxylate transporter TctB family protein [K07794]
- K9D25_13485: tripartite tricarboxylate transporter TctB family protein [K07794]
- K9D25_19460: tripartite tricarboxylate transporter TctB family protein [K07794]
- K9D25_22020: tripartite tricarboxylate transporter TctB family protein [K07794]
- K9D25_23350: tripartite tricarboxylate transporter TctB family protein [K07794]
- K9D25_07625: tripartite tricarboxylate transporter substrate binding protein [K07795]
- K9D25_08300: tripartite tricarboxylate transporter substrate binding protein [K07795]
- K9D25_12370: tripartite tricarboxylate transporter substrate binding protein [K07795]
- K9D25_13480: tripartite tricarboxylate transporter substrate binding protein BugD [K07795]
- K9D25_19455: tripartite tricarboxylate transporter substrate binding protein [K07795]
- K9D25_23090: tripartite tricarboxylate transporter substrate binding protein [K07795]
- K9D25_23345: tripartite tricarboxylate transporter substrate binding protein [K07795]
- K9D25_16170: COX15/CtaA family protein [K02259; EC 1.17.99.9]
- dnaA (K9D25_00005): chromosomal replication initiator protein DnaA [K02313]
- K9D25_03725: sensor histidine kinase [K14980; EC 2.7.13.3]
- K9D25_03730: response regulator transcription factor [K14981]
- K9D25_10835: M15 family metallopeptidase [K08641; EC 3.4.13.22]
- K9D25_08145: CoA ester lyase [K01644; EC 4.1.3.34]
- K9D25_21910: CoA ester lyase [K01644; EC 4.1.3.34]
- K9D25_22720: CoA ester lyase [K01644; EC 4.1.3.34]
- K9D25_20200: triphosphoribosyl-dephospho-CoA synthase [K05966; EC 2.4.2.52]
- oxlT (K9D25_10325): oxalate/formate MFS antiporter [K08177]
- oxlT (K9D25_10330): oxalate/formate MFS antiporter [K08177]
- oxlT (K9D25_16915): oxalate/formate MFS antiporter [K08177]
- K9D25_15335: histidine kinase [K07675; EC 2.7.13.3]
- K9D25_18360: histidine kinase [K07675; EC 2.7.13.3]
- K9D25_15330: response regulator transcription factor [K07689]
- K9D25_18365: response regulator transcription factor [K07689]
- K9D25_03185: beta-lactamase [K01467; EC 3.5.2.6]
- K9D25_02665: [protein-PII] uridylyltransferase [K00990; EC 2.7.7.59]
- K9D25_13700: P-II family nitrogen regulator [K04751]
- K9D25_15245: nitrogen regulation protein NR(II) [K07708; EC 2.7.13.3]
- ntrC (K9D25_15250): nitrogen regulation protein NR(I) [K07712]
- K9D25_00740: glutamine synthetase beta-grasp domain-containing protein [K01915; EC 6.3.1.2]
- K9D25_01450: glutamine synthetase family protein [K01915; EC 6.3.1.2]
- glnA (K9D25_13695): type I glutamate--ammonia ligase [K01915; EC 6.3.1.2]
- K9D25_19295: glutamine synthetase family protein [K01915; EC 6.3.1.2]
- K9D25_15255: PAS domain-containing sensor histidine kinase [K13598; EC 2.7.13.3]
- K9D25_15260: sigma-54 dependent transcriptional regulator [K13599]
- K9D25_00330: thiolase family protein [K00626; EC 2.3.1.9]
- K9D25_10930: acetyl-CoA C-acetyltransferase [K00626; EC 2.3.1.9]
- K9D25_21950: acetyl-CoA C-acetyltransferase [K00626; EC 2.3.1.9]
- K9D25_03995: ATP-binding protein [K08475; EC 2.7.13.3]
- K9D25_04000: sigma-54 dependent transcriptional regulator [K08476]
- K9D25_16770: ATP-binding protein [K10125; EC 2.7.13.3]
- K9D25_16765: sigma-54 dependent transcriptional regulator [K10126]
- K9D25_16775: dicarboxylate/amino acid:cation symporter [K11103]
- rpoN (K9D25_01380): RNA polymerase factor sigma-54 [K03092]
- K9D25_14525: HupU protein [K23548; EC 1.12.99.6]
- K9D25_14530: nickel-dependent hydrogenase large subunit [K23549; EC 1.12.99.6]
- K9D25_14520: ATP-binding protein [K19661; EC 2.7.13.3]
- K9D25_14595: sigma-54 dependent transcriptional regulator [K19641]
- K9D25_14540: hydrogenase small subunit [K06282; EC 1.12.99.6]
- K9D25_14545: nickel-dependent hydrogenase large subunit [K06281; EC 1.12.99.6]
- cybH (K9D25_14550): Ni/Fe-hydrogenase, b-type cytochrome subunit [K03620]
- K9D25_04165: protein-glutamate O-methyltransferase CheR [K00575; EC 2.1.1.80]
- K9D25_08460: protein-glutamate O-methyltransferase CheR [K00575; EC 2.1.1.80]
- K9D25_02375: methyl-accepting chemotaxis protein [K03406]
- K9D25_03975: methyl-accepting chemotaxis protein [K03406]
- K9D25_05325: methyl-accepting chemotaxis protein [K03406]
- K9D25_08485: methyl-accepting chemotaxis protein [K03406]
- K9D25_08730: methyl-accepting chemotaxis protein [K03406]
- K9D25_11310: CHASE3 domain-containing protein [K03406]
- K9D25_13790: methyl-accepting chemotaxis protein [K03406]
- K9D25_15420: methyl-accepting chemotaxis protein [K03406]
- K9D25_18370: PAS domain-containing methyl-accepting chemotaxis protein [K03406]
- K9D25_08475: chemotaxis protein CheW [K03408]
- K9D25_08480: chemotaxis protein CheW [K03407; EC 2.7.13.3]
- K9D25_08470: response regulator [K03413]
- K9D25_08695: response regulator [K03413]
- K9D25_08465: chemotaxis response regulator protein-glutamate methylesterase [K03412; EC 3.1.1.61, 3.5.1.44]
- K9D25_20320: ATP-binding protein [K07716; EC 2.7.13.3]
- K9D25_17370: response regulator [K11443]
- K9D25_13595: response regulator [K13587; EC 2.7.13.3]
- K9D25_12070: histidine phosphotransferase family protein [K13588]
- K9D25_12090: response regulator transcription factor [K13584]
- K9D25_11080: response regulator [K13589]
- K9D25_01045: TRAP transporter substrate-binding protein [K11688]
- dctP (K9D25_01295): TRAP transporter substrate-binding protein DctP [K11688]
- K9D25_02020: TRAP transporter substrate-binding protein [K11688]
- K9D25_04035: TRAP transporter substrate-binding protein [K11688]
- K9D25_08800: C4-dicarboxylate ABC transporter [K11688]
- K9D25_14095: TRAP transporter substrate-binding protein [K11688]
- K9D25_19535: TRAP transporter substrate-binding protein [K11688]
- dctP (K9D25_19540): TRAP transporter substrate-binding protein DctP [K11688]
- K9D25_22745: TRAP transporter substrate-binding protein [K11688]
- K9D25_01050: TRAP transporter small permease [K11689]
- K9D25_01300: TRAP transporter small permease subunit [K11689]
- K9D25_02030: TRAP transporter small permease [K11689]
- K9D25_04040: TRAP transporter small permease [K11689]
- K9D25_08810: TRAP transporter small permease subunit [K11689]
- K9D25_11970: TRAP transporter small permease subunit [K11689]
- K9D25_14090: TRAP transporter small permease subunit [K11689]
- K9D25_22740: TRAP transporter small permease [K11689]
- K9D25_01055: TRAP transporter large permease [K11690]
- K9D25_01305: TRAP transporter large permease subunit [K11690]
- K9D25_02025: TRAP transporter large permease [K11690]
- K9D25_04045: TRAP transporter large permease [K11690]
- K9D25_08805: TRAP transporter large permease subunit [K11690]
- K9D25_11975: TRAP transporter large permease subunit [K11690]
- K9D25_14085: TRAP transporter large permease subunit [K11690]
- K9D25_22735: TRAP transporter large permease [K11690]
- K9D25_02460: PAS domain S-box protein [K14986; EC 2.7.13.3]
- K9D25_00750: glutaminase [K01425; EC 3.5.1.2]
- K9D25_04620: ActS/PrrB/RegB family redox-sensitive histidine kinase [K15011; EC 2.7.13.3]
- K9D25_06970: ATP-binding protein [K15011; EC 2.7.13.3]
- K9D25_04615: ActR/PrrA/RegA family redox response regulator transcription factor [K15012]
- K9D25_06965: response regulator transcription factor [K15012]
- petA (K9D25_12570): ubiquinol-cytochrome c reductase iron-sulfur subunit [K00411; EC 7.1.1.8]
- K9D25_12565: cytochrome b/b6 [K00412]
- K9D25_12560: cytochrome c1 [K00413]
- K9D25_11160: cytochrome c family protein [K08738]
- K9D25_19085: cytochrome c family protein [K08738]
- K9D25_21825: c-type cytochrome [K08738]
- ccoN (K9D25_03275): cytochrome-c oxidase, cbb3-type subunit I [K00404; EC 7.1.1.9]
- ccoN (K9D25_06985): cytochrome-c oxidase, cbb3-type subunit I [K00404; EC 7.1.1.9]
- ccoO (K9D25_03270): cytochrome-c oxidase, cbb3-type subunit II [K00405]
- ccoO (K9D25_06990): cytochrome-c oxidase, cbb3-type subunit II [K00405]
- K9D25_03265: cbb3-type cytochrome c oxidase subunit 3 [K00407]
- ccoP (K9D25_03260): cytochrome-c oxidase, cbb3-type subunit III [K00406]
- ccoP (K9D25_07000): cytochrome-c oxidase, cbb3-type subunit III [K00406]
- K9D25_11525: cytochrome ubiquinol oxidase subunit I [K00425; EC 7.1.1.7]
- K9D25_20865: cytochrome ubiquinol oxidase subunit I [K00425; EC 7.1.1.7]
- cydB (K9D25_11520): cytochrome d ubiquinol oxidase subunit II [K00426; EC 7.1.1.7]
- cydB (K9D25_20870): cytochrome d ubiquinol oxidase subunit II [K00426; EC 7.1.1.7]
- K9D25_14340: TolC family protein [K12340]
- K9D25_14665: TolC family outer membrane protein [K12340]
- K9D25_08845: polysaccharide export protein [K01991]
- K9D25_16180: lipopolysaccharide biosynthesis protein [K16692; EC 2.7.10.3]
- K9D25_16690: FecR domain-containing protein [K07165]
- K9D25_22395: FecR family protein [K07165]
- K9D25_23210: FecR domain-containing protein [K07165]
- K9D25_23240: FecR domain-containing protein [K07165]

Compounds on the reference map, across all species:
Oxygen; Orthophosphate; Pyruvate; L-Glutamate; D-Glucose; Manganese; Oxaloacetate; Zinc cation; Succinate; L-Aspartate; L-Glutamine; Copper; Nitrite; D-Glucose 6-phosphate; Fumarate; (S)-Malate; Citrate; Acetoacetate; CO; Potassium cation; Nitrate; Hydrogen; Nickel; Magnesium cation; Ubiquinone; Nitric oxide; L-Noradrenaline; Nitrogen; L-Adrenaline; Menaquinone; L-Fucose; Trimethylamine N-oxide; Bacitracin; Tetrathionate; (3R)-3-Hydroxydodecanoyl-[acyl-carrier protein]; 2-Demethylmenaquinone; Fe-enterobactin; Vancomycin; Lead; Polymyxin B; N-(3-(S)-Hydroxybutyryl)homoserine lactone; 3-Hydroxy-palmitic acid methyl ester; Ramoplanin A2; Colistin sulfate; Fe3+; AI-2; 3',5'-Cyclic diGMP; CAI-1; 12-Methyltetradecanoic acid; cis-11-Methyl-2-dodecenoic acid; AIP-1; CSP; AIP-2; AIP-3; AIP-4; AgrD1 peptide

Name of this pathway: Two-component system - Ancylobacter polymorphus
KEGG pathway apol02020
Class: Environmental Information Processing > Signal transduction

Two-component signal transduction systems enable bacteria to sense, respond, and adapt to changes in their environment or in their intracellular state. Each two-component system consists of a sensor protein-histidine kinase (HK) and a response regulator (RR). In the prototypical two-component pathway, the sensor HK phosphorylates its own conserved His residue in response to a signal(s) in the environment. Subsequently, the phosphoryl group of HK is transferred onto a specific Asp residue on the RR. The activated RR can then effect changes in cellular physiology, often by regulating gene expression. Two-component pathways thus often enable cells to sense and respond to stimuli by inducing changes in transcription.

Related pathways:
- Oxidative phosphorylation; Peptidoglycan biosynthesis; Nitrogen metabolism; Bacterial chemotaxis; Flagellar assembly; Bacterial secretion system
